Pathway: Oxidative phosphorylation - Frieseomelitta varia
KEGG pathway fvi00190
Organism: Frieseomelitta varia (Eukaryotes > Animals > Insects > Hymenoptera)
The steps and any description are KEGG's general ones. This genome's genes are matched to them by orthology.
Class: Metabolism > Energy metabolism

Reactions:
* Succinate + Quinone => Fumarate + Hydroquinone. Quinone + Succinate <=> Hydroquinone + Fumarate (R02164, EC 1.3.5.1). Catalysed by succinate dehydrogenase (ubiquinone) flavoprotein subunit: SdhA (122535557), 122535559; succinate dehydrogenase (ubiquinone) iron-sulfur subunit: 122530061, SdhB (122533524); succinate dehydrogenase (ubiquinone) cytochrome b560 subunit: 122527062; succinate dehydrogenase (ubiquinone) membrane anchor subunit: SdhD (122528794).
* Ubiquinone + NADH + H+ => Ubiquinol + NAD+. Ubiquinone + NADH + H+ + 4 H+ <=> Ubiquinol + NAD+ + 4 H+ (R11945, EC 7.1.1.2). Catalysed by NADH dehydrogenase (ubiquinone) Fe-S protein 1: ND-75 (122535201); NADH dehydrogenase (ubiquinone) Fe-S protein 2: ND-49 (122539188); NADH dehydrogenase (ubiquinone) Fe-S protein 3: ND-30 (122529908); NADH dehydrogenase (ubiquinone) Fe-S protein 7: 122534408; NADH dehydrogenase (ubiquinone) Fe-S protein 8: ND-23 (122536274); NADH dehydrogenase (ubiquinone) flavoprotein 1: ND-51 (122529296), 122529297; NADH dehydrogenase (ubiquinone) flavoprotein 2: ND-24 (122536746).
* Ubiquinone + Succinate <=> Ubiquinol + Fumarate (R13223, EC 1.3.5.1). Catalysed by succinate dehydrogenase (ubiquinone) flavoprotein subunit: SdhA, 122535559; succinate dehydrogenase (ubiquinone) iron-sulfur subunit: 122530061, SdhB.

Other genes on the map:
* ND-18 (122529800): NADH dehydrogenase [ubiquinone] iron-sulfur protein 4, mitochondrial [K03937]
* ND-13A (122535709): NADH dehydrogenase [ubiquinone] iron-sulfur protein 6, mitochondrial [K03939]
* ND-MWFE (122530762): uncharacterized protein LOC122530762 [K03945]
* ND-B8 (122535903): NADH dehydrogenase [ubiquinone] 1 alpha subcomplex subunit 2 [K03946]
* ND-MLRQ (122528540): cytochrome c oxidase subunit NDUFA4 [K03948]
* ND-13B (122533302): NADH dehydrogenase [ubiquinone] 1 alpha subcomplex subunit 5 [K03949]
* ND-B14 (122536450): NADH dehydrogenase [ubiquinone] 1 alpha subcomplex subunit 6 [K03950]
* 122527630: NADH dehydrogenase [ubiquinone] 1 alpha subcomplex subunit 7-like [K03951]
* ND-19 (122528716): NADH dehydrogenase [ubiquinone] 1 alpha subcomplex subunit 8 [K03952]
* ND-39 (122528713): NADH dehydrogenase [ubiquinone] 1 alpha subcomplex subunit 9, mitochondrial [K03953]
* ND-42 (122527155): NADH dehydrogenase [ubiquinone] 1 alpha subcomplex subunit 10, mitochondrial isoform X1 [K03954]
* ND-ACP (122536468): acyl carrier protein, mitochondrial isoform X1 [K03955]
* ND-B17.2 (122529003): probable NADH dehydrogenase [ubiquinone] 1 alpha subcomplex subunit 12 [K11352]
* ND-B16.6 (122527845): NADH dehydrogenase [ubiquinone] 1 alpha subcomplex subunit 13 [K11353]
* Ndufb2 (122531613): NADH dehydrogenase [ubiquinone] 1 beta subcomplex subunit 2, mitochondrial-like [K03958]
* ND-B12 (122534862): NADH dehydrogenase [ubiquinone] 1 beta subcomplex subunit 3 [K03959]
* ND-B15 (122539170): uncharacterized protein LOC122539170 [K03960]
* ND-SGDH (122527813): NADH dehydrogenase [ubiquinone] 1 beta subcomplex subunit 5, mitochondrial [K03961]
* ND-B18 (122528003): NADH dehydrogenase [ubiquinone] 1 beta subcomplex subunit 7 [K03963]
* ND-ASHI (122533031): NADH dehydrogenase [ubiquinone] 1 beta subcomplex subunit 8, mitochondrial [K03964]
* ND-B22 (122529890): NADH dehydrogenase [ubiquinone] 1 beta subcomplex subunit 9 [K03965]
* ND-PDSW (122534528): NADH dehydrogenase [ubiquinone] 1 beta subcomplex subunit 10 [K03966]
* NP15.6 (122536683): NADH dehydrogenase [ubiquinone] 1 beta subcomplex subunit 11, mitochondrial [K11351]
* ND-B14.5B (122539076): NADH dehydrogenase [ubiquinone] 1 subunit C2 [K03968]
* 122530813: cytochrome b-c1 complex subunit Rieske, mitochondrial-like [K00411; EC 7.1.1.8]
* RFeSP (122532536): cytochrome b-c1 complex subunit Rieske, mitochondrial isoform X1 [K00411; EC 7.1.1.8]
* Cyt-c1 (122532374): cytochrome c1, heme protein, mitochondrial isoform X1 [K00413]
* UQCR-C2 (122532304): cytochrome b-c1 complex subunit 2, mitochondrial [K00415]
* UQCR-11 (122537055): cytochrome b-c1 complex subunit 6, mitochondrial-like [K00416]
* 122530469: cytochrome b-c1 complex subunit 7-like [K00417]
* 122534638: cytochrome b-c1 complex subunit 7-like [K00417]
* UQCR-Q (122539034): cytochrome b-c1 complex subunit 8 [K00418]
* 122539090: cytochrome b-c1 complex subunit 8-like [K00418]
* 122531334: cytochrome b-c1 complex subunit 9-like [K00419]
* ox (122532168): cytochrome b-c1 complex subunit 9-like [K00419]
* UQCR-6.4 (122536879): cytochrome b-c1 complex subunit 10-like [K00420]
* Cox10 (122535377): protoheme IX farnesyltransferase, mitochondrial [K02257; EC 2.5.1.141]
* 122534889: cytochrome c oxidase subunit 4 isoform 1, mitochondrial-like [K02263]
* COX5A (122530413): cytochrome c oxidase subunit 5A, mitochondrial [K02264]
* 122533670: cytochrome c oxidase subunit 5B, mitochondrial-like [K02265]
* 122538258: cytochrome c oxidase subunit 6A1, mitochondrial-like [K02266]
* 122537012: cytochrome c oxidase subunit 6B1-like [K02267]
* Cox6c (122531913): cytochrome c oxidase subunit 6C-like [K02268]
* COX7C (122527142): cytochrome c oxidase subunit 7C, mitochondrial [K02272]
* Cox11 (122533991): cytochrome c oxidase assembly protein COX11, mitochondrial [K02258]
* 122529977: cytochrome c oxidase assembly protein COX15 homolog isoform X1 [K02259; EC 1.17.99.9]
* Cox17 (122527443): cytochrome c oxidase copper chaperone [K02260]
* CytC (122530358): cytochrome c [K08738]
* 122527681: cytochrome c-1-like [K08738]
* blw (122527592): ATP synthase subunit alpha, mitochondrial [K02132]
* ATPsynbeta (122529462): ATP synthase subunit beta, mitochondrial [K02133; EC 7.1.2.2]
* ATPsyngamma (122528028): ATP synthase subunit gamma, mitochondrial [K02136]
* ATPsyndelta (122537000): ATP synthase subunit delta, mitochondrial [K02134]
* 122537965: protein stunted-like isoform X1 [K02135]
* ATPsynO (122531939): ATP synthase subunit O, mitochondrial [K02137]
* ATPsynB (122537533): ATP synthase subunit b, mitochondrial [K02127]
* ATPsynC (122527129): ATP synthase lipid-binding protein, mitochondrial [K02128]
* 122532311: ATP synthase subunit d, mitochondrial-like [K02138]
* ATPsynE (122533090): ATP synthase subunit e, mitochondrial [K02129]
* ATPsynF (122536254): putative ATP synthase subunit f, mitochondrial [K02130]
* ATPsynG (122530458): ATP synthase subunit g, mitochondrial [K02140]
* 122531438: ATP synthase-coupling factor 6, mitochondrial-like [K02131]
* 122527286: V-type proton ATPase catalytic subunit A [K02145; EC 7.1.2.2]
* Vha55 (122534143): V-type proton ATPase subunit B [K02147]
* Vha44 (122537554): V-type proton ATPase subunit C isoform X1 [K02148]
* Vha36-1 (122527940): V-type proton ATPase subunit D 1 [K02149]
* Vha26 (122532072): V-type proton ATPase subunit E [K02150]
* Vha14-1 (122538471): V-type proton ATPase subunit F [K02151]
* Vha13 (122536619): V-type proton ATPase subunit G [K02152]
* VhaSFD (122528664): V-type proton ATPase subunit H [K02144]
* Vha100-2 (122530169): V-type proton ATPase 116 kDa subunit a1 isoform X1 [K02154]
* Vha100-1 (122533325): V-type proton ATPase 116 kDa subunit a1 isoform X1 [K02154]
* Vha16 (122534842): V-type proton ATPase 16 kDa proteolipid subunit [K02155]
* VhaPPA1-1 (122529422): V-type proton ATPase 21 kDa proteolipid subunit [K03661]
* VhaAC39-1 (122530457): V-type proton ATPase subunit d [K02146]
* 122534013: V-type proton ATPase subunit e 2-like [K02153]
* 122532801: uncharacterized protein LOC122532801 [K03662]
* Nurf-38 (122530339): inorganic pyrophosphatase isoform X1 [K11726; EC 3.6.1.1]

Modules complete in this genome:
* Succinate dehydrogenase (ubiquinone) (M00148)
* V-type ATPase, eukaryotes (M00160)
